Ubiquitin mediated proteolysis - Megalobrama amblycephala (Wuchang bream)
KEGG pathway mamb04120
Organism: Megalobrama amblycephala (Wuchang bream) (Eukaryotes > Animals > Fishes > Cypriniformes)
Derived from the reference map by orthology, which does not show that the pathway is active here.
Class: Genetic Information Processing > Folding, sorting and degradation

Protein ubiquitination plays an important role in eukaryotic cellular processes. It mainly functions as a signal for 26S proteasome dependent protein degradation. The addition of ubiquitin to proteins being degraded is performed by a reaction cascade consisting of three enzymes, named E1 (ubiquitin activating enzyme), E2 (ubiquitin conjugating enzyme), and E3 (ubiquitin ligase). Each E3 has specificity to its substrate, or proteins to be targeted by ubiquitination. Many E3s are discovered in eukaryotes and they are classified into four types: HECT type, U-box type, single RING-finger type, and multi-subunit RING-finger type. Multi-subunit RING-finger E3s are exemplified by cullin-Rbx E3s and APC/C. They consist of a RING-finger-containing subunit (RBX1 or RBX2) that functions to bind E2s, a scaffold-like cullin molecule, adaptor proteins, and a target recognizing subunit that binds substrates.

[Genes]
- ubc (125262392): polyubiquitin-C [K08770]
- ubb (125267042): polyubiquitin-B [K08770]
- 125247616: ubiquitin-60S ribosomal protein L40-like [K02927]
- 125247628: ubiquitin-60S ribosomal protein L40-like [K02927]
- uba52 (125251345): LOW QUALITY PROTEIN: ubiquitin-60S ribosomal protein L40 [K02927]
- rps27a (125274134): ubiquitin-40S ribosomal protein S27a [K02977]
- 125277552: ubiquitin-40S ribosomal protein S27a [K02977]
- uba1 (125259682): LOW QUALITY PROTEIN: ubiquitin-like modifier-activating enzyme 1 [K03178; EC 6.2.1.45]
- uba7 (125273613): ubiquitin-like modifier-activating enzyme 1 [K03178; EC 6.2.1.45]
- sae1 (125249183): SUMO-activating enzyme subunit 1 isoform X1 [K10684; EC 6.2.1.45]
- uba2 (125247463): SUMO-activating enzyme subunit 2 [K10685; EC 6.2.1.45]
- uba3 (125256805): NEDD8-activating enzyme E1 catalytic subunit isoform X1 [K10686; EC 6.2.1.64]
- uba6 (125272599): ubiquitin-like modifier-activating enzyme 6 [K10699; EC 6.2.1.45]
- ube2al (125269979): ubiquitin conjugating enzyme E2 A, like isoform X1 [K10573; EC 2.3.2.23]
- ube2a (125258735): ubiquitin-conjugating enzyme E2 A [K10573; EC 2.3.2.23]
- ube2b (125253091): ubiquitin-conjugating enzyme E2 B [K10574; EC 2.3.2.23]
- ube2c (125273344): ubiquitin-conjugating enzyme E2 C [K06688; EC 2.3.2.23]
- ube2d2 (125259187): ubiquitin-conjugating enzyme E2 D2 isoform X1 [K06689; EC 2.3.2.23]
- ube2d2l (125259296): ubiquitin-conjugating enzyme E2D 2 (UBC4/5 homolog, yeast), like isoform X1 [K06689; EC 2.3.2.23]
- ube2d4 (125280450): ubiquitin-conjugating enzyme E2 D4 [K06689; EC 2.3.2.23]
- ube2d1b (125254995): ubiquitin-conjugating enzyme E2 D1b [K06689; EC 2.3.2.23]
- ube2d1a (125268855): ubiquitin-conjugating enzyme E2 D1a [K06689; EC 2.3.2.23]
- ube2d3 (125276400): ubiquitin-conjugating enzyme E2 D3 isoform X1 [K06689; EC 2.3.2.23]
- ube2e3 (125270652): ubiquitin-conjugating enzyme E2 E3 [K20217; EC 2.3.2.23]
- ube2e2 (125244134): ubiquitin-conjugating enzyme E2 E2 [K20217; EC 2.3.2.23]
- 125275263: ubiquitin-conjugating enzyme E2 E1 isoform X1 [K20217; EC 2.3.2.23]
- ube2f (125272838): NEDD8-conjugating enzyme UBE2F [K10687; EC 2.3.2.34]
- ube2g1b (125252748): ubiquitin-conjugating enzyme E2G 1b [K10575; EC 2.3.2.23]
- ube2g1a (125266785): ubiquitin-conjugating enzyme E2 G1a [K10575; EC 2.3.2.23]
- ube2g2 (125274212): ubiquitin-conjugating enzyme E2 G2 [K04555; EC 2.3.2.23]
- ube2h (125246247): ubiquitin-conjugating enzyme E2 H [K10576; EC 2.3.2.23]
- ube2ib (125257965): SUMO-conjugating enzyme UBC9-A [K10577]
- ube2ia (125270226): SUMO-conjugating enzyme UBC9-B [K10577]
- 125273741: SUMO-conjugating enzyme UBC9-like [K10577]
- ube2j1 (125277742): ubiquitin-conjugating enzyme E2 J1 [K10578; EC 2.3.2.23]
- ube2j2 (125259958): ubiquitin-conjugating enzyme E2 J2 [K04554; EC 2.3.2.23]
- 125257145: ubiquitin-conjugating enzyme E2 J2-like [K04554; EC 2.3.2.23]
- ube2kb (125272665): ubiquitin-conjugating enzyme E2Kb (UBC1 homolog, yeast) isoform X1 [K04649; EC 2.3.2.23]
- ube2ka (125267487): ubiquitin-conjugating enzyme E2Ka (UBC1 homolog, yeast) isoform X1 [K04649; EC 2.3.2.23]
- ube2l3a (125262490): ubiquitin-conjugating enzyme E2 L3a [K04552; EC 2.3.2.23]
- ube2l3b (125267342): ubiquitin-conjugating enzyme E2 L3b [K04552; EC 2.3.2.23]
- ube2m (125274642): NEDD8-conjugating enzyme Ubc12 [K10579; EC 2.3.2.34]
- ube2nb (125244340): ubiquitin-conjugating enzyme E2Nb [K10580; EC 2.3.2.23]
- ube2na (125254826): ubiquitin-conjugating enzyme E2Na [K10580; EC 2.3.2.23]
- ube2o (125274246): (E3-independent) E2 ubiquitin-conjugating enzyme UBE2O [K10581; EC 2.3.2.24]
- ube2q2 (125247151): ubiquitin-conjugating enzyme E2 Q2 isoform X1 [K10582; EC 2.3.2.23]
- ube2q1 (125254060): ubiquitin-conjugating enzyme E2 Q1 isoform X1 [K10582; EC 2.3.2.23]
- ube2ql1 (125274772): ubiquitin-conjugating enzyme E2Q-like protein 1 isoform X1 [K10582; EC 2.3.2.23]
- ube2r2 (125252160): ubiquitin-conjugating enzyme E2 R2 [K02207; EC 2.3.2.23]
- cdc34a (125263829): cell division cycle 34 homolog (S. cerevisiae) a [K02207; EC 2.3.2.23]
- cdc34b (125250173): cell division cycle 34 homolog (S. cerevisiae) b [K02207; EC 2.3.2.23]
- ube2s (125243657): ubiquitin-conjugating enzyme E2 S [K10583; EC 2.3.2.23]
- ube2wa (125251079): probable ubiquitin-conjugating enzyme E2 W-A [K10688; EC 2.3.2.23, 2.3.2.25]
- ube2wb (125257534): probable ubiquitin-conjugating enzyme E2 W-B [K10688; EC 2.3.2.23, 2.3.2.25]
- ube2z (125273017): ubiquitin-conjugating enzyme E2 Z [K10585; EC 2.3.2.23]
- birc6 (125268728): LOW QUALITY PROTEIN: baculoviral IAP repeat-containing protein 6 [K10586; EC 2.3.2.23]
- ube3a (125273650): ubiquitin-protein ligase E3A isoform X1 [K10587; EC 2.3.2.26]
- ube3b (125267205): ubiquitin-protein ligase E3B [K10588; EC 2.3.2.26]
- ube3c (125264965): ubiquitin-protein ligase E3C [K10589; EC 2.3.2.26]
- smurf2 (125250679): E3 ubiquitin-protein ligase SMURF2 isoform X1 [K04678; EC 2.3.2.26]
- smurf1 (125269562): E3 ubiquitin-protein ligase SMURF1 isoform X1 [K04678; EC 2.3.2.26]
- itchb (125259522): itchy E3 ubiquitin protein ligase b [K05632; EC 2.3.2.26]
- itcha (125273364): itchy E3 ubiquitin protein ligase a isoform X1 [K05632; EC 2.3.2.26]
- 125252341: NEDD4-like E3 ubiquitin-protein ligase WWP1 [K05633; EC 2.3.2.26]
- wwp2 (125246534): LOW QUALITY PROTEIN: NEDD4-like E3 ubiquitin-protein ligase WWP2 [K05630; EC 2.3.2.26]
- trip12 (125254713): E3 ubiquitin-protein ligase TRIP12 isoform X1 [K10590; EC 2.3.2.26]
- nedd4a (125253734): E3 ubiquitin-protein ligase NEDD4a isoform X1 [K10591; EC 2.3.2.26]
- nedd4l (125252725): E3 ubiquitin-protein ligase NEDD4-like isoform X1 [K13305; EC 2.3.2.26]
- huwe1 (125260128): E3 ubiquitin-protein ligase HUWE1 isoform X1 [K10592; EC 2.3.2.26]
- ubr5 (125244005): E3 ubiquitin-protein ligase UBR5 isoform X1 [K10593; EC 2.3.2.26]
- 125252611: LOW QUALITY PROTEIN: probable E3 ubiquitin-protein ligase HERC1 [K10594; EC 2.3.2.26]
- herc1 (125264681): probable E3 ubiquitin-protein ligase HERC1 isoform X1 [K10594; EC 2.3.2.26]
- herc2 (125273660): E3 ubiquitin-protein ligase HERC2 isoform X1 [K10595; EC 2.3.2.26]
- herc3 (125271920): probable E3 ubiquitin-protein ligase HERC3 [K10614; EC 2.3.2.26]
- herc4 (125276489): probable E3 ubiquitin-protein ligase HERC4 isoform X1 [K10615; EC 2.3.2.26]
- ube4a (125249732): ubiquitin conjugation factor E4 A isoform X1 [K10596; EC 2.3.2.27]
- ube4b (125260086): LOW QUALITY PROTEIN: ubiquitin conjugation factor E4 B [K10597; EC 2.3.2.27]
- stub1 (125257466): E3 ubiquitin-protein ligase CHIP [K09561; EC 2.3.2.27]
- ppil2 (125267335): RING-type E3 ubiquitin-protein ligase PPIL2 [K10598; EC 5.2.1.8]
- prpf19 (125259142): pre-mRNA-processing factor 19 [K10599; EC 2.3.2.27]
- ubox5 (125280033): RING finger protein 37 isoform X1 [K10600; EC 2.3.2.27]
- mdm2 (125244871): E3 ubiquitin-protein ligase Mdm2 [K06643; EC 2.3.2.27]
- cbl (125248189): E3 ubiquitin-protein ligase CBL isoform X1 [K04707; EC 2.3.2.27]
- 125248821: E3 ubiquitin-protein ligase CBL-like isoform X1 [K04707; EC 2.3.2.27]
- cblb (125261588): E3 ubiquitin-protein ligase CBL-B isoform X1 [K22517; EC 2.3.2.27]
- cblc (125280855): E3 ubiquitin-protein ligase CBL-C isoform X1 [K22518; EC 2.3.2.27]
- prkn (125277476): E3 ubiquitin-protein ligase parkin [K04556; EC 2.3.2.31]
- siah1 (125254701): E3 ubiquitin-protein ligase Siah1 isoform X1 [K04506; EC 2.3.2.27]
- traf6 (125265141): TNF receptor-associated factor 6 [K03175; EC 2.3.2.27]
- map3k1 (125255879): mitogen-activated protein kinase kinase kinase 1 isoform X1 [K04416; EC 2.7.11.25]
- cop1 (125250510): E3 ubiquitin-protein ligase COP1 isoform X1 [K10143; EC 2.3.2.27]
- rchy1 (125267272): RING finger and CHY zinc finger domain-containing protein 1 [K10144; EC 2.3.2.27]
- birc2 (125253483): baculoviral IAP repeat-containing protein 2 isoform X1 [K16060]
- xiap (125259069): E3 ubiquitin-protein ligase XIAP isoform X1 [K04725; EC 2.3.2.27]
- birc7 (125260454): baculoviral IAP repeat-containing protein 7 [K16061]
- pias1a (125264784): E3 SUMO-protein ligase PIAS1 isoform X1 [K04706; EC 2.3.2.-]
- pias1b (125254084): E3 SUMO-protein ligase PIAS1 isoform X1 [K04706; EC 2.3.2.-]
- pias2 (125267026): E3 SUMO-protein ligase PIAS2 isoform X1 [K16063; EC 2.3.2.-]
- pias4a (125263786): E3 SUMO-protein ligase PIAS4-A [K16065; EC 2.3.2.27]
- pias4b (125251035): E3 SUMO-protein ligase PIAS4b isoform X1 [K16065; EC 2.3.2.27]
- syvn1 (125259151): LOW QUALITY PROTEIN: E3 ubiquitin-protein ligase synoviolin [K10601; EC 2.3.2.27]
- 125243558: E3 ubiquitin-protein ligase NHLRC1-like [K10602; EC 2.3.2.27]
- aire (125250972): autoimmune regulator [K10603]
- mgrn1a (125255908): LOW QUALITY PROTEIN: probable E3 ubiquitin-protein ligase MGRN1 [K10604; EC 2.3.2.27]
- mgrn1b (125268845): E3 ubiquitin-protein ligase MGRN1b isoform X1 [K10604; EC 2.3.2.27]
- fancl (125276939): E3 ubiquitin-protein ligase FANCL isoform X1 [K10606; EC 2.3.2.27]
- mid1 (125270866): E3 ubiquitin-protein ligase Midline-1 isoform X1 [K08285; EC 2.3.2.27]
- trim32 (125267650): E3 ubiquitin-protein ligase TRIM32 [K10607; EC 2.3.2.27]
- trim37 (125262210): E3 ubiquitin-protein ligase TRIM37 [K10608; EC 2.3.2.27]
- rbx1 (125273687): E3 ubiquitin-protein ligase RBX1 [K03868; EC 2.3.2.32]
- cul1b (125258299): cullin-1b [K03347]
- cul1a (125250170): cullin-1a isoform X1 [K03347]
- skp1 (125253090): S-phase kinase-associated protein 1 [K03094]
- fbxw11b (125259455): F-box and WD repeat domain-containing 11-B isoform X1 [K03362]
- fbxw11a (125275627): F-box and WD repeat domain-containing 11-A isoform X1 [K03362]
- skp2 (125253496): S-phase kinase-associated protein 2 isoform X1 [K03875]
- fbxw7 (125272683): F-box/WD repeat-containing protein 7 isoform X1 [K10260]
- fbxo2 (125256968): F-box only protein 2 isoform X1 [K10099]
- fbxo4 (125279660): F-box only protein 4 [K10291]
- cul2 (125257544): cullin-2 isoform X1 [K03870]
- elocb (125250966): elongin C paralog b [K03872]
- eloca (125257535): elongin C paralog a isoform X1 [K03872]
- elob (125276667): elongin-B [K03873]
- vhll (125245314): von Hippel-Lindau-like protein [K03871]
- vhl (125273776): von Hippel-Lindau disease tumor suppressor [K03871]
- cul3b (125248167): cullin-3b [K03869]
- cul3a (125250051): LOW QUALITY PROTEIN: cullin-3a [K03869]
- keap1b (125274051): kelch-like ECH-associated protein 1B [K10456]
- keap1a (125250058): kelch-like ECH-associated protein 1A [K10456]
- si:rp71-68n21.9 (125270538): kelch-like protein 9 isoform X1 [K10447]
- klhl13 (125266367): kelch-like protein 13 isoform X1 [K10447]
- rhobtb2b (125262354): rho-related BTB domain-containing protein 2 isoform X1 [K07868]
- 125280375: rho-related BTB domain-containing protein 2-like isoform X1 [K07868]
- rhobtb4 (125267417): rho related BTB domain containing 4 [K07868]
- rhobtb1 (125255554): rho-related BTB domain-containing protein 1 [K07868]
- cul4b (125258961): cullin-4B isoform X1 [K10609]
- cul4a (125273018): cullin-4A [K10609]
- ddb1 (125253949): DNA damage-binding protein 1 isoform X1 [K10610]
- ddb2 (125253987): DNA damage-binding protein 2 isoform X1 [K10140]
- ercc8 (125279425): LOW QUALITY PROTEIN: DNA excision repair protein ERCC-8 [K10570]
- det1 (125247213): DET1 homolog isoform X1 [K10571]
- rnf7 (125254164): RING-box protein 2 [K10611]
- cul5b (125253474): cullin-5 isoform X1 [K10612]
- cul5a (125248775): cullin-5a [K10612]
- socs1b (125272715): suppressor of cytokine signaling 1b [K04694]
- socs1a (125275571): suppressor of cytokine signaling 1a [K04694]
- socs3a (125263117): suppressor of cytokine signaling 3a [K04696]
- socs3b (125255451): suppressor of cytokine signaling 3b [K04696]
- fbxw8 (125267312): F-box/WD repeat-containing protein 8 [K10264]
- anapc11 (125272937): anaphase-promoting complex subunit 11 isoform X1 [K03358]
- anapc2 (125268015): anaphase-promoting complex subunit 2 [K03349]
- cdc20 (125251665): cell division cycle protein 20 homolog [K03363]
- fzr1a (125280018): fizzy/cell division cycle 20 related 1a [K03364]
- 125250092: fizzy-related protein homolog isoform X1 [K03364]
- fzr1b (125251774): fizzy-related protein homolog [K03364]
- anapc1 (125276431): anaphase-promoting complex subunit 1 isoform X1 [K03348]
- cdc27 (125272511): cell division cycle protein 27 homolog isoform X1 [K03350]
- anapc4 (125278024): anaphase-promoting complex subunit 4 [K03351]
- anapc5 (125280083): anaphase-promoting complex subunit 5 [K03352]
- 125268418: anaphase-promoting complex subunit 5-like [K03352]
- cdc16 (125270163): cell division cycle protein 16 homolog [K03353]
- anapc7 (125280729): anaphase-promoting complex subunit 7 [K03354]
- 125252273: LOW QUALITY PROTEIN: cell division cycle protein 23 homolog [K03355]
- 125253210: cell division cycle protein 23 homolog [K03355]
- 125260765: LOW QUALITY PROTEIN: anaphase-promoting complex subunit 10-like [K03357]
- cdc26 (125267926): anaphase-promoting complex subunit CDC26 [K03359]
- anapc13 (125252774): anaphase-promoting complex subunit 13 [K12456]
- anapc15 (125248112): anaphase-promoting complex subunit 15 [K25228]
- anapc16 (125255278): anaphase-promoting complex subunit 16 [K25229]

[Related pathways]
- Proteasome
